# RNA biosynthesis > transcriptional regulation > NF-Y transcription factor complex > component NF-YC

Organism: Triticum aestivum
Source: MapMan bin assignment (PLAZA 5.0)

Genes assigned to this bin (28):
- LOC123064734 (nuclear transcription factor Y subunit C-2-like)
- LOC123077373 (nuclear transcription factor Y subunit C-4)
- LOC123080393 (nuclear transcription factor Y subunit C-3-like)
- LOC123085290 (nuclear transcription factor Y subunit C-2)
- LOC123092752 (nuclear transcription factor Y subunit C-2)
- LOC123096848 (nuclear transcription factor Y subunit C-3-like)
- LOC123098047 (nuclear transcription factor Y subunit C-2)
- LOC123104106 (nuclear transcription factor Y subunit C-6)
- LOC123112331 (nuclear transcription factor Y subunit C-6)
- LOC123121862 (nuclear transcription factor Y subunit C-6)
- LOC123132571 (nuclear transcription factor Y subunit C-4)
- LOC123144148 (nuclear transcription factor Y subunit C-4)
- LOC123149189 (nuclear transcription factor Y subunit C-4)
- LOC123151241 (nuclear transcription factor Y subunit C-6)
- LOC123154567 (nuclear transcription factor Y subunit C-4)
- LOC123160284 (nuclear transcription factor Y subunit C-3-like)
- LOC123160540 (nuclear transcription factor Y subunit C-6)
- LOC123162383 (nuclear transcription factor Y subunit C-4)
- LOC123162517 (nuclear transcription factor Y subunit C-4)
- LOC123162727 (nuclear transcription factor Y subunit C-4)
- LOC123163118 (nuclear transcription factor Y subunit C-4)
- LOC123166742 (nuclear transcription factor Y subunit C-4)
- LOC123167754 (nuclear transcription factor Y subunit C-6)
- LOC123168379 (nuclear transcription factor Y subunit C-4)
- LOC123173996 (nuclear transcription factor Y subunit C-3-like)
- LOC123180040 (nuclear transcription factor Y subunit C-3-like)
- TraesCS6B03G0472400
- TraesCS7D03G1097000

Identifier: 15.5.49.3
Parent bin: RNA biosynthesis > transcriptional regulation > NF-Y transcription factor complex
